Organism: Eucalyptus grandis
Source: MapMan bin assignment (MapMan 3, Phytozome 201)

Genes assigned to this bin (6):
LOC104416319, LOC104418732, LOC104421181, LOC104425421, LOC104449323, LOC104453197

MapMan bin: hormone metabolism > abscisic acid > signal transduction
Identifier: 17.1.2
Parent bin: hormone metabolism > abscisic acid
